Organism: Blastobotrys ciferrii. Proteins placed by automatic annotation (unreviewed entries).

Member: 3-dehydrosphinganine reductase (EC 1.1.1.102). Genes: TRICI_004224 (A0A642V6I6)
  sphinganine + NADP(+) = 3-oxosphinganine + NADPH + H(+) [RHEA:22640]
Member: sphingolipid 8-(E)-desaturase (EC 1.14.19.18). Genes: TRICI_001410 (A0A642VCF2), TRICI_001409 (A0A642VCL5)
  an N-acylsphing-4-enine + 2 Fe(II)-[cytochrome b5] + O2 + 2 H(+) = a (4E,8E)-4-sphinga-4,8-dienine ceramide + 2 Fe(III)-[cytochrome b5] + 2 H2O [RHEA:46280]
Member: sphingolipid 4-desaturase (EC 1.14.19.17). Genes: TRICI_001986 (A0A642V7U7)
  an N-acylsphinganine + 2 Fe(II)-[cytochrome b5] + O2 + 2 H(+) = an N-acylsphing-4-enine + 2 Fe(III)-[cytochrome b5] + 2 H2O [RHEA:46544]
Other members. Genes: TRICI_004783 (A0A642V5K5)

Pathway: sphingolipid metabolism (lipid metabolism) in Blastobotrys ciferrii.
